Organism: Chryseobacterium soli. Proteins placed by automatic annotation (unreviewed entries).

Sub-pathway: CDP-diacylglycerol from sn-glycerol 3-phosphate
Step 3 of 3: phosphatidate cytidylyltransferase (EC 2.7.7.41). Genes: IW15_21290 (A0A086A0T4), IW15_00885 (A0A086ABH4)
  a 1,2-diacyl-sn-glycero-3-phosphate + CTP + H(+) = a CDP-1,2-diacyl-sn-glycerol + diphosphate [RHEA:16229]

Pathway: CDP-diacylglycerol biosynthesis (phospholipid metabolism) in Chryseobacterium soli.
